MapMan bin: Redox homeostasis > thiol-based redox regulation > methionine sulfoxide reductase activities > methionine R-enantiomer sulfoxide reductase (MsrB)
Species: Petunia axillaris
Database: MapMan bin assignment (PLAZA 5.0)
Identifier: 10.4.4.2
Parent bin: Redox homeostasis > thiol-based redox regulation > methionine sulfoxide reductase activities

Genes assigned to this bin (4):
Peaxi162Scf00095g00522, Peaxi162Scf00111g01226, Peaxi162Scf00299g00231, Peaxi162Scf00003g02933
